Pathway: Glutathione metabolism - Prevotella fusca
KEGG pathway pfus00480
Organism: Prevotella fusca (Prokaryotes > Bacteria > Bacteroidota > Prevotella)
Projected from a reference pathway through KEGG orthologs, so not all of it need apply to this organism.
Class: Metabolism > Metabolism of other amino acids

## Reactions
  Glutathione => Glutathione disulfide. Hydrogen peroxide + 2 Glutathione <=> Glutathione disulfide + 2 H2O (R00274, EC 1.11.1.9). Catalysed by glutathione peroxidase: ADJ77_06130, ADJ77_02100, ADJ77_09730.
  Cys-Gly => Glycine + L-Cysteine. Cys-Gly + H2O <=> L-Cysteine + Glycine (R00899, EC 3.4.13.-). Catalysed by dipeptidase D: ADJ77_01215, ADJ77_09325.
  R-S-Cysteinylglycine => S-Substituted L-cysteine + Glycine. R-S-Cysteinylglycine + H2O <=> S-Substituted L-cysteine + Glycine (R04951, EC 3.4.13.-). Catalysed by dipeptidase D: ADJ77_01215, ADJ77_09325.
